AMP biosynthesis via de novo pathway in Paraburkholderia ribeironis

Class: Purine metabolism. Proteins placed by automatic annotation (unreviewed entries).

Sub-pathway: AMP from IMP
Step 1 of 2: adenylosuccinate synthase (EC 6.3.4.4). Genes: purA (BN2475_120211, A0A1N7RRQ5)
  IMP + L-aspartate + GTP = N(6)-(1,2-dicarboxyethyl)-AMP + GDP + phosphate + 2 H(+) [RHEA:15753]
Step 2 of 2: adenylosuccinate lyase (EC 4.3.2.2). Genes: purB (BN2475_470101, A0A1N7SA85)
  (2S)-2-[5-amino-1-(5-phospho-beta-D-ribosyl)imidazole-4-carboxamido]succinate = 5-amino-1-(5-phospho-beta-D-ribosyl)imidazole-4-carboxamide + fumarate [RHEA:23920]
  N(6)-(1,2-dicarboxyethyl)-AMP = fumarate + AMP [RHEA:16853]
